Glycogen metabolism in Tetranychus urticae

Class: Glycan biosynthesis. Proteins placed by automatic annotation (unreviewed entries).

Other members. Genes: 107365604 (T1KM40), 107369260 (T1L152)
